Organism: Sorghum bicolor
Source: MapMan bin assignment (PLAZA 5.0)

Alpha (10):
LOC110436912, LOC8063704, LOC8065370, LOC8069792, LOC8072062, LOC8075199, LOC8078919, LOC8083215, LOC8083539, Sobic.002G190500

Beta (6):
- LOC110432978 (beta-amylase)
- LOC8058060 (beta-amylase 3, chloroplastic)
- LOC8062554 (beta-amylase 2, chloroplastic)
- LOC8070506 (beta-amylase 1, chloroplastic)
- LOC8080586 (beta-amylase 1, chloroplastic)
- LOC8084089 (beta-amylase)

MapMan bin: Carbohydrate metabolism > starch metabolism > degradation > hydrolysis and phosphorolysis > amylase activities
Identifier: 3.2.3.3.1
Parent bin: Carbohydrate metabolism > starch metabolism > degradation > hydrolysis and phosphorolysis
Child terms with annotated genes: Carbohydrate metabolism > starch metabolism > degradation > hydrolysis and phosphorolysis > amylase activities > alpha amylase (10); Carbohydrate metabolism > starch metabolism > degradation > hydrolysis and phosphorolysis > amylase activities > beta amylase (6)
